Organism: Capsella grandiflora
Source: PlantRegMap
Method: promoter scan with the factor's binding motif, no further support

Genes with the motif in their promoter (129):
Cagra.0026s0071, Cagra.0050s0020, Cagra.0094s0008, Cagra.0094s0021, Cagra.0133s0084, Cagra.0210s0012, Cagra.0248s0106, Cagra.0316s0056, Cagra.0338s0005, Cagra.0355s0004, Cagra.0389s0001, Cagra.0417s0012, Cagra.0447s0017, Cagra.0483s0092, Cagra.0534s0035, Cagra.0568s0001, Cagra.0568s0002, Cagra.0596s0044, Cagra.0622s0015, Cagra.0635s0045, Cagra.0716s0014, Cagra.0716s0039, Cagra.0769s0014, Cagra.0769s0022, Cagra.0792s0004,
Cagra.0796s0028, Cagra.0807s0028, Cagra.0808s0007, Cagra.0824s0115, Cagra.0834s0044, Cagra.0834s0045, Cagra.0891s0003, Cagra.0894s0007, Cagra.0897s0018, Cagra.0897s0077, Cagra.0926s0114, Cagra.0993s0027, Cagra.0993s0090, Cagra.1043s0027, Cagra.1043s0028, Cagra.1043s0037, Cagra.1111s0016, Cagra.11220s0007, Cagra.1225s0016, Cagra.1225s0084, Cagra.1226s0103, Cagra.12501s0004, Cagra.13025s0006, Cagra.1390s0018, Cagra.13923s0003,
Cagra.1483s0001, Cagra.1508s0021, Cagra.1508s0060, Cagra.1561s0040, Cagra.1618s0010, Cagra.1632s0022, Cagra.16658s0001, Cagra.1670s0015, Cagra.1671s0097, Cagra.1671s0365, Cagra.1695s0002, Cagra.1707s0014, Cagra.17944s0003, Cagra.18315s0009, Cagra.1905s0001, Cagra.19062s0006, Cagra.1961s0006, Cagra.1961s0088, Cagra.2098s0010, Cagra.20997s0001, Cagra.2117s0033, Cagra.21538s0001, Cagra.2175s0021, Cagra.2238s0089, Cagra.2238s0090,
Cagra.2240s0025, Cagra.2306s0016, Cagra.2383s0005, Cagra.24049s0001, Cagra.2420s0016, Cagra.2471s0043, Cagra.2515s0029, Cagra.2519s0013, Cagra.2864s0005, Cagra.29550s0001, Cagra.2968s0001, Cagra.30289s0001, Cagra.3055s0004, Cagra.3138s0007, Cagra.3166s0034, Cagra.3264s0008, Cagra.3356s0002, Cagra.3356s0088, Cagra.3366s0016, Cagra.3373s0040, Cagra.3392s0019, Cagra.3392s0020, Cagra.3501s0095, Cagra.3501s0124, Cagra.3519s0014,
Cagra.3573s0003, Cagra.3706s0047, Cagra.3790s0005, Cagra.3807s0051, Cagra.3957s0010, Cagra.4006s0012, Cagra.4122s0005, Cagra.4205s0005, Cagra.4205s0006, Cagra.4235s0003, Cagra.4297s0003, Cagra.4396s0028, Cagra.4894s0017, Cagra.4909s0009, Cagra.5905s0007, Cagra.6011s0016, Cagra.6122s0001, Cagra.6133s0014, Cagra.6160s0005, Cagra.6160s0006, Cagra.6942s0002, Cagra.6952s0021, Cagra.7974s0005, Cagra.8372s0001, Cagra.8496s0002,
Cagra.8632s0009, Cagra.9217s0002, Cagra.9490s0009, Cagra.9536s0017

Regulon: Cagra.0147s0052 targets
